Cysteine and methionine metabolism in Geobacillus sp. (strain Y4.1MC1)
Subsystem of Path2Models BMID000000140751, a genome-scale metabolic model of Geobacillus sp. (strain Y4.1MC1). It holds 48 reactions and 62 genes.
The model assigns no subsystems; reactions are grouped by the KEGG pathway of their KEGG reaction, so a group may be only a fragment of its pathway. Arrows are two-way because the pipeline did not curate directions.

reaction | equation | compartment | EC | gene rule | PMID
ATP:L-aspartate 4-phosphotransferase | ATP + L-aspartate(1-) <-> 4-phosphonato-L-aspartic acid(2-) + ADP | intracellular | 2.7.2.4 | GY4MC1_0258 or GY4MC1_0896 or GY4MC1_2630 or MetaCyc_GHT2_299_MONOMER or MetaCyc_GHT2_956_MONOMER or MetaCyc_GHT2_2707_MONOMER | -
L-Aspartate-4-semialdehyde:NADP+ oxidoreductase (phosphorylating) | H(+) + 4-phosphonato-L-aspartic acid(2-) + NADPH <-> L-aspartate 4-semialdehyde + NADP(+) + phosphate | intracellular | 1.2.1.11 | GY4MC1_2631 or MetaCyc_GHT2_2708_MONOMER | -
L-Homoserine:NAD+ oxidoreductase | H(+) + NADH(2-) + L-aspartate 4-semialdehyde <-> L-homoserine zwitterion + NAD(+) | intracellular | 1.1.1.3 | GY4MC1_0529 | -
L-homoserine:NADP+ oxidoreductase | H(+) + L-aspartate 4-semialdehyde + NADPH <-> L-homoserine zwitterion + NADP(+) | intracellular | 1.1.1.3 | GY4MC1_0529 or MetaCyc_GHT2_571_MONOMER | -
Succinyl-CoA:L-homoserine O-succinyltransferase | CoA + O-succinyl-L-homoserinate(1-) <-> L-homoserine zwitterion + succinyl-CoA(5-) | intracellular | 2.3.1.46 | GY4MC1_2067 | -
Acetyl-CoA:L-homoserine O-acetyltransferase | CoA + O-acetyl-L-homoserine zwitterion <-> acetyl-CoA(4-) + L-homoserine zwitterion | intracellular | 2.3.1.31 | - | -
acetyl-CoA:L-serine O-acetyltransferase | CoA + O-acetyl-L-serine zwitterion <-> acetyl-CoA(4-) + L-serine | intracellular | 2.3.1.30 | GY4MC1_0088 or MetaCyc_GHT2_116_MONOMER | -
L-Serine hydro-lyase | 2-aminoacrylic acid + H2O <-> L-serine | intracellular | 4.3.1.17 | GY4MC1_0693 or GY4MC1_0694 | -
L-serine hydro-lyase (adding homocysteine; L-cystathionine-forming) | H2O + L-cystathionine dizwitterion <-> homocysteine zwitterion + L-serine | intracellular | 4.2.1.22 | MetaCyc_GHT2_83_MONOMER or MetaCyc_GHT2_1692_MONOMER | -
5-Methyltetrahydrofolate:L-homocysteine S-methyltransferase | L-methionine zwitterion + (6S)-5,6,7,8-tetrahydrofolate <-> homocysteine zwitterion + 5-methyltetrahydrofolate(2-) | intracellular | 2.1.1.13, 2.1.1.14 | GY4MC1_3090 or GY4MC1_3089 or MetaCyc_GHT2_3165_MONOMER | -
L-cystathionine L-homocysteine-lyase (deaminating; pyruvate-forming) | H2O + L-cystathionine dizwitterion <-> homocysteine zwitterion + NH4(+) + pyruvate | intracellular | 4.4.1.8 | GY4MC1_0555 or GY4MC1_1027 or GY4MC1_2991 or MetaCyc_GHT2_3066_MONOMER | -
S-Adenosyl-L-methionine:L-homocysteine S-methyltransferase | H(+) + S-adenosyl-L-homocysteine + L-methionine zwitterion <-> homocysteine zwitterion + S-adenosyl-L-methionine | intracellular | 2.1.1.-, 2.1.1.10 | GY4MC1_3089 or GY4MC1_3090 or MetaCyc_GHT2_3164_MONOMER | -
S-adenosyl-L-methionine carboxy-lyase [(5-deoxy-5-adenosyl)(3-aminopropyl)methylsulfonium-forming] | H(+) + S-adenosyl-L-methionine <-> CO(2) + S-adenosylmethioninaminium | intracellular | 4.1.1.50 | GY4MC1_0842 or MetaCyc_GHT2_902_MONOMER | -
S-adenosylmethioninamine:putrescine 3-aminopropyltransferase | H(+) + spermidine(3+) + 5'-S-methyl-5'-thioadenosine <-> putrescine + S-adenosylmethioninaminium | intracellular | 2.5.1.16 | GY4MC1_1961 or GY4MC1_3746 or MetaCyc_GHT2_2038_MONOMER or MetaCyc_GHT2_3864_MONOMER | -
S-adenosylmethioninamine:spermidine 3-aminopropyltransferase | H(+) + 5'-S-methyl-5'-thioadenosine + spermine(4+) <-> spermidine(3+) + S-adenosylmethioninaminium | intracellular | 2.5.1.16, 2.5.1.22 | GY4MC1_1961 or GY4MC1_3746 | -
ATP:L-methionine S-adenosyltransferase | H2O + ATP + L-methionine zwitterion <-> diphosphate(3-) + S-adenosyl-L-methionine + phosphate | intracellular | 2.5.1.6 | GY4MC1_0744 or MetaCyc_GHT2_804_MONOMER | -
S-(5-deoxy-D-ribos-5-yl)-L-homocysteine homocysteine-lyase [(4S)-4,5-dihydroxypentan-2,3-dione-forming] | homocysteine zwitterion + (S)-4,5-dihydroxypentane-2,3-dione <-> S-(5-deoxy-D-ribos-5-yl)-L-homocysteine zwitterion | intracellular | 4.4.1.21 | GY4MC1_0733 or MetaCyc_GHT2_793_MONOMER | -
S-Adenosyl-L-homocysteine homocysteinylribohydrolase | adenine + S-(5-deoxy-D-ribos-5-yl)-L-homocysteine zwitterion <-> S-adenosyl-L-homocysteine + H2O | intracellular | 3.2.2.9 | GY4MC1_1025 or MetaCyc_GHT2_1087_MONOMER | -
O4-succinyl-L-homoserine:hydrogen sulfide S-(3-amino-3-carboxypropyl)transferase | O-succinyl-L-homoserinate(1-) + hydrogen sulfide <-> homocysteine zwitterion + succinate(2-) | intracellular | 2.5.1.-, 2.5.1.48, 4.2.99.9 | GY4MC1_2992 | -
O-acetyl-L-homoserine acetate-lyase (L-homocysteine forming) | H(+) + thioredoxin + trioxidosulfanidosulfate(1-) + O-acetyl-L-homoserine zwitterion <-> homocysteine zwitterion + thioredoxin disulfide + acetate + HSO(3)(-) | intracellular | 2.5.1.49 | GY4MC1_2992 or GY4MC1_3484 | -
O3-acetyl-L-serine:hydrogen-sulfide 2-amino-2-carboxyethyltransferase | acetate + L-cysteine zwitterion <-> O-acetyl-L-serine zwitterion + hydrogen sulfide | intracellular | 2.5.1.47, 2.5.1.49, 2.5.1.65, 4.2.99.8 | GY4MC1_0069 or GY4MC1_1026 or GY4MC1_1621 or MetaCyc_GHT2_83_MONOMER or MetaCyc_GHT2_1692_MONOMER or MetaCyc_GHT2_3583_MONOMER | -
O3-Acetyl-L-serine acetate-lyase (adding hydrogen sulfide) | H(+) + S-sulfo-L-cysteine + acetate <-> trioxidosulfanidosulfate(1-) + O-acetyl-L-serine zwitterion | intracellular | 2.5.1.47, 2.5.1.48 | MetaCyc_GHT2_83_MONOMER or MetaCyc_GHT2_1692_MONOMER or MetaCyc_GHT2_3583_MONOMER | -
3-Mercaptopyruvate:cyanide sulfurtransferase | pyruvate + trioxidosulfanidosulfate(1-) <-> 3-mercaptopyruvate + HSO(3)(-) | intracellular | 2.8.1.2 | GY4MC1_1650 | -
L-cysteine:2-oxoglutarate aminotransferase | 2-oxoglutarate + L-cysteine zwitterion <-> 3-mercaptopyruvate + glutamate(1-) | intracellular | 2.6.1.1 | GY4MC1_1388 | -
3-Mercaptolactate:NAD+ oxidoreductase | H(+) + NADH(2-) + 3-mercaptopyruvate <-> NAD(+) + 3-Mercaptolactate | intracellular | 1.1.1.27 | GY4MC1_3298 | -
L-Cysteine:2-oxoglutarate aminotransferase | 2-oxoglutarate + L-cysteine zwitterion <-> 3-mercaptopyruvate + L-glutamate | intracellular | 2.6.1.1, 2.6.1.3 | GY4MC1_1388 | -
R07396 | 4-methylthio-2-oxobutanoate + L-glutamate <-> 2-oxoglutarate + L-methionine zwitterion | intracellular | 2.6.1.2, 2.6.1.42, 2.6.1.5, 2.6.1.57, 2.6.1.6, 2.6.1.73 | GY4MC1_2914 | -
L-cysteate:2-oxoglutarate aminotransferase | 2-oxoglutarate + L-cysteate(1-) <-> 3-sulfonatopyruvate(2-) + L-glutamate | intracellular | 2.6.1.1 | GY4MC1_1388 | -
3-sulfino-L-alanine:2-oxoglutarate aminotransferase | 2-oxoglutarate + 3-sulfino-L-alanine <-> 3-sulfinyl-pyruvate + L-glutamate | intracellular | 2.6.1.-, 2.6.1.1 | GY4MC1_1388 | -
L-methionine methanethiol-lyase (deaminating;2-oxobutanoate-forming) | H2O + L-methionine zwitterion <-> NH4(+) + 2-oxobutanoate + methanethiol | intracellular | 4.4.1.11 | GY4MC1_0190 or GY4MC1_1463 or MetaCyc_GHT2_1534_MONOMER | -
O-Succinyl-L-homoserine succinate-lyase (deaminating; 2-oxobutanoate-forming) | H(+) + H2O + O-succinyl-L-homoserinate(1-) <-> 2 H(+) + NH4(+) + 2-oxobutanoate + succinate(2-) | intracellular | 2.5.1.48, 4.2.99.9 | GY4MC1_2992 | -
L-cystathionine cysteine-lyase (deaminating; 2-oxobutanoate-forming) | H2O + L-cystathionine dizwitterion <-> NH4(+) + 2-oxobutanoate + L-cysteine zwitterion | intracellular | 4.4.1.1 | MetaCyc_GHT2_83_MONOMER | -
L-Cysteine hydrogen-sulfide-lyase (deaminating; pyruvate-forming) | H2O + L-cysteine zwitterion <-> H(+) + NH4(+) + pyruvate + hydrogen sulfide | intracellular | 4.1.99.1, 4.4.1.1, 4.4.1.8 | GY4MC1_0555 or GY4MC1_1027 or GY4MC1_2991 | -
O-acetyl-L-homoserine:hydrogen sulfide S-(3-amino-3-carboxypropyl)transferase | O-acetyl-L-homoserine zwitterion + hydrogen sulfide <-> homocysteine zwitterion + acetate | intracellular | 2.5.1.49, 4.2.99.10, 4.2.99.8 | GY4MC1_3484 or GY4MC1_2992 or MetaCyc_GHT2_3165_MONOMER | -
O-Acetyl-L-homoserine succinate-lyase (adding cysteine) | H(+) + acetate + L-cystathionine dizwitterion <-> L-cysteine zwitterion + O-acetyl-L-homoserine zwitterion | intracellular | 2.5.1.48, 2.5.1.49, 4.2.99.9 | GY4MC1_2992 | -
O-Succinyl-L-homoserine succinate-lyase (adding cysteine) | H(+) + succinate(2-) + L-cystathionine dizwitterion <-> L-cysteine zwitterion + O-succinyl-L-homoserinate(1-) | intracellular | 2.5.1.48, 4.2.99.9 | GY4MC1_2992 or MetaCyc_GHT2_1089_MONOMER | -
Trimethylaminoacetate:L-homosysteine S-methyltransferase | homocysteine zwitterion + betaine <-> N,N-dimethylglycine zwitterion + L-methionine zwitterion | intracellular | 2.1.1.5 | GY4MC1_3089 or GY4MC1_3090 | -
L-Methionine:oxygen oxidoreductase (deaminating) | H2O + dioxygen + L-methionine zwitterion <-> NH4(+) + hydrogen peroxide + 4-methylthio-2-oxobutanoate | intracellular | 1.4.3.2 | GY4MC1_2914 | -
1,2-dihydroxy-5-(methylthio)pent-1-en-3-one:oxygen oxidoreductase (formate-forming) | H(+) + 4-methylthio-2-oxobutanoate + formate <-> dioxygen + 1,2-dihydroxy-3-keto-5-methylthiopentene | intracellular | 1.13.11.54 | GY4MC1_2910 or MetaCyc_GHT2_2987_MONOMER | -
2-hydroxy-5-(methylthio)-3-oxopent-1-enyl phosphate phosphohydrolase | H2O + 5-(methylsulfanyl)-2,3-dioxopentyl phosphate(2-) <-> H(+) + 1,2-dihydroxy-3-keto-5-methylthiopentene + phosphate | intracellular | 3.1.3.77, 3.1.3.87 | GY4MC1_2912 or MetaCyc_GHT2_2989_MONOMER | -
1,2-dihydroxy-5-(methylthio)pent-1-en-3-one:oxygen oxidoreductase (formate- and CO-forming) | H(+) + dioxygen + 1,2-dihydroxy-3-keto-5-methylthiopentene <-> H(+) + 3-(methylthio)propionate + carbon monoxide(1+) + formate | intracellular | 1.13.11.53 | GY4MC1_2910 | -
L-Cystine L-Cysteine-lyase (deaminating) | H2O + L-cystine zwitterion <-> NH4(+) + pyruvate + 3-disulfanyl-L-alanine zwitterion | intracellular | 4.4.1.1, 4.4.1.8 | GY4MC1_0555 or GY4MC1_1027 or GY4MC1_2991 | -
5-Methyltetrahydropteroyltri-L-glutamate:L-homocysteine S-methyltransferase | homocysteine zwitterion + 5-methyltetrahydropteroyltri-L-glutamate(4-) <-> tetrahydropteroyltri-L-glutamate(4-) + L-methionine zwitterion | intracellular | 2.1.1.14 | GY4MC1_3089 or GY4MC1_3090 or MetaCyc_GHT2_3165_MONOMER | -
5-Methylthio-5-deoxy-D-ribose-1-phosphate ketol-isomerase | S-methyl-5-thio-alpha-D-ribose 1-phosphate(2-) <-> S-methyl-5-thio-D-ribulose 1-phosphate(2-) | intracellular | 5.3.1.23 | GY4MC1_2917 or MetaCyc_GHT2_2994_MONOMER | -
S-methyl-5-thio-D-ribulose-1-phosphate hydro-lyase | H2O + 5-(methylsulfanyl)-2,3-dioxopentyl phosphate(2-) <-> S-methyl-5-thio-D-ribulose 1-phosphate(2-) | intracellular | 4.2.1.109 | GY4MC1_2911 or MetaCyc_GHT2_2988_MONOMER | -
ATP:S5-methyl-5-thio-D-ribose 1-phosphotransferase | H(+) + S-methyl-5-thio-alpha-D-ribose 1-phosphate(2-) + ADP <-> ATP + 5-S-methyl-5-thio-alpha-D-ribofuranose | intracellular | 2.7.1.100 | GY4MC1_2916 or MetaCyc_GHT2_2993_MONOMER | -
Methylthioadenosine methylthioribohydrolase | adenine + 5-S-methyl-5-thio-alpha-D-ribofuranose <-> 5'-S-methyl-5'-thioadenosine + H2O | intracellular | 3.2.2.16, 3.2.2.9 | GY4MC1_1025 or MetaCyc_GHT2_1087_MONOMER | -
2,3-diketo-5-methylthiopentyl-1-phosphate keto---enol-isomerase | 5-(methylsulfanyl)-2,3-dioxopentyl phosphate(2-) <-> 5-(methylsulfanyl)-2,3-dioxopentyl phosphate(2-) | intracellular | 3.1.3.77, 5.3.2.-, 5.3.2.5 | GY4MC1_2913 | -